Organism: Georgenia muralis. Proteins placed by automatic annotation (unreviewed entries).

Sub-pathway: S-adenosyl-L-methionine from L-methionine
Step 1 of 1: methionine adenosyltransferase (EC 2.5.1.6). Genes: metK (EDD32_2984, A0A3N4Z853)
  L-methionine + ATP + H2O = S-adenosyl-L-methionine + phosphate + diphosphate [RHEA:21080]

Pathway: S-adenosyl-L-methionine biosynthesis (amino-acid biosynthesis) in Georgenia muralis.
